Carbohydrate-active enzymes of one genome, by CAZy family (locus or protein name [GenBank protein]).
Glycoside Hydrolases (GH) in 96 proteins; GlycosylTransferases (GT) in 25 proteins; Polysaccharide Lyases (PL) in 1 proteins; Carbohydrate Esterases (CE) in 6 proteins; Carbohydrate-Binding Modules (CBM) in 26 proteins

GH2
  Mahau_0184 [AEE95407.1]
  Mahau_0200 [AEE95420.1]
  Mahau_1329 [AEE96523.1]
  Mahau_2024 [AEE97200.1]
  Mahau_2606 [AEE97750.1]
  Mahau_2688 [AEE97824.1]
GH3
  Mahau_1533 [AEE96723.1]
  Mahau_2031 [AEE97207.1]
  Mahau_2066 [AEE97239.1]
  Mahau_0643 [AEE95846.1]
GH4
  Mahau_0161 [AEE95384.1]
  Mahau_1944 [AEE97120.1]
  Mahau_2319 [AEE97486.1]
  Mahau_2711 [AEE97847.1]
  Mahau_2771 [AEE97899.1]
GH5
  Mahau_2106 [AEE97278.1]
  Mahau_0466 [AEE95680.1]
  Mahau_1070 [AEE96268.1]
GH5+CBM46+CBM64
  Mahau_1114 [AEE96311.1]
GH5+CBM64
  Mahau_1113 [AEE96310.1]
  Mahau_1116 [AEE96313.1]
  Mahau_1112 [AEE96309.1]
GH8
  Mahau_0199 [AEE95419.1]
GH9+CBM3+CBM64
  Mahau_1110 [AEE96307.1]
  Mahau_1117 [AEE96314.1]
GH10
  Mahau_0468 [AEE95681.1]
GH10+CBM64
  Mahau_1115 [AEE96312.1]
GH13
  Mahau_1776 [AEE96957.1]
GH15
  Mahau_1280 [AEE96474.1]
GH18
  Mahau_2806 [AEE97931.1]
  Mahau_0055 [AEE95278.1]
  Mahau_0230 [AEE95448.1]
  Mahau_2896 [AEE98018.1]
GH23
  Mahau_1181 [AEE96378.1]
  Mahau_1467 [AEE96658.1]
GH27
  Mahau_1075 [AEE96273.1]
GH29
  Mahau_2277 [AEE97445.1]
  Mahau_2280 [AEE97448.1]
  Mahau_2294 [AEE97462.1]
GH30+GH148+GH148
  Mahau_1803 [AEE96984.1]
GH31
  Mahau_2192 [AEE97364.1]
  Mahau_2598 [AEE97743.1]
  Mahau_2666 [AEE97802.1]
  Mahau_2677 [AEE97813.1]
GH36
  Mahau_2006 [AEE97182.1]
  Mahau_2684 [AEE97820.1]
  Mahau_2969 [AEE98089.1]
GH38
  Mahau_0033 [AEE95256.1]
  Mahau_2023 [AEE97199.1]
  Mahau_0015 [AEE95239.1]
GH39
  Mahau_2608 [AEE97751.1]
GH39+CBM9
  Mahau_2088 [AEE97260.1]
GH42
  Mahau_1293 [AEE96487.1]
  Mahau_2064 [AEE97237.1]
GH43
  Mahau_0181 [AEE95404.1]
GH48+CBM64
  Mahau_1111 [AEE96308.1]
GH50
  Mahau_1328 [AEE96522.1]
GH51
  Mahau_0185 [AEE95408.1]
GH57
  Mahau_1278 [AEE96472.1]
GH63
  Mahau_0029 [AEE95252.1]
GH78
  Mahau_1189 [AEE96386.1]
  Mahau_2612 [AEE97752.1]
GH92
  Mahau_0634 [AEE95837.1]
GH94
  Mahau_0147 [AEE95370.1]
  Mahau_1109 [AEE96306.1]
  Mahau_1961 [AEE97137.1]
GH95
  Mahau_2287 [AEE97455.1]
GH97
  Mahau_2569 [AEE97714.1]
GH106
  Mahau_0169 [AEE95392.1]
  Mahau_1791 [AEE96972.1]
  Mahau_1770 [AEE96951.1]
  Mahau_1687 [AEE96868.1]
GH109
  Mahau_0168 [AEE95391.1]
  Mahau_1789 [AEE96970.1]
GH116
  Mahau_0633 [AEE95836.1]
GH120
  Mahau_2060 [AEE97234.1]
GH123
  Mahau_1822 [AEE96999.1]
GH127
  Mahau_0144 [AEE95367.1]
GH130
  Mahau_0396 [AEE95612.1]
  Mahau_1676 [AEE96857.1]
GH140
  Mahau_1811 [AEE96992.1]
  Mahau_1207 [AEE96403.1]
GH141+CBM108
  Mahau_2681 [AEE97817.1]
GH141+CBMnc+GH141+CBM6
  Mahau_2690 [AEE97826.1]
GH151
  Mahau_2278 [AEE97446.1]
GH160
  Mahau_1804 [AEE96985.1]
GH172
  Mahau_0700 [AEE95902.1]
GHnc
  Mahau_2422 [AEE97584.1]
GT2
  Mahau_1458 [AEE96650.1]
  Mahau_1926 [AEE97102.1]
GT4
  Mahau_0356 [AEE95572.1]
  Mahau_0357 [AEE95573.1]
  Mahau_0359 [AEE95575.1]
  Mahau_1361 [AEE96555.1]
  Mahau_1786 [AEE96967.1]
  Mahau_1857 [AEE97034.1]
  Mahau_1919 [AEE97095.1]
  Mahau_2341 [AEE97507.1]
  Mahau_0339 [AEE95555.1]
  Mahau_1025 [AEE96223.1]
GT5
  Mahau_1987 [AEE97163.1]
GT28
  Mahau_1590 [AEE96778.1]
GT35
  Mahau_1986 [AEE97162.1]
GT51
  Mahau_1174 [AEE96371.1]
GT81+GH130
  Mahau_1785 [AEE96966.1]
  Mahau_2342 [AEE97508.1]
GT119
  Mahau_1591 [AEE96779.1]
  Mahau_1014 [AEE96212.1]
  Mahau_1998 [AEE97174.1]
GT121
  Mahau_0355 [AEE95571.1]
  Mahau_0366 [AEE95582.1]
GTnc
  Mahau_1562 [AEE96751.1]
  Mahau_1924 [AEE97100.1]
PL11
  Mahau_0130 [AEE95353.1]
CE4
  Mahau_1277 [AEE96471.1]
  Mahau_1484 [AEE96675.1]
  Mahau_1042 [AEE96240.1]
CE9
  Mahau_0220 [AEE95438.1]
CE14
  Mahau_2755 [AEE97888.1]
CE15
  Mahau_0689 [AEE95892.1]
CBM6+GH141
  Mahau_2680 [AEE97816.1]
CBM34+GH13
  Mahau_1985 [AEE97161.1]
CBM48+GH13
  Mahau_1982 [AEE97158.1]
CBM50
  Mahau_2804 [AEE97929.1]
  Mahau_0587 [AEE95790.1]
CBM50+CBM50
  Mahau_2042 [AEE97218.1]
CBM50+CBM50+CBM50
  Mahau_0310 [AEE95526.1]
CBM67+GH78
  Mahau_1194 [AEE96390.1]
  Mahau_1206 [AEE96402.1]
CBMnc
  Mahau_1013 (fragment) [AEE96211.1]
  Mahau_0770 [AEE95969.1]

The entry described above is Mahella australiensis 50-1 BON.